Organism: Azospirillum lipoferum. Proteins placed by automatic annotation (unreviewed entries).

Sub-pathway: 5-phospho-alpha-D-ribose 1-diphosphate from D-ribose 5-phosphate (route I)
Step 1 of 1: ribose-phosphate diphosphokinase (EC 2.7.6.1). Genes: prs (FZ942_03815, A0A5A9GV40)
  D-ribose 5-phosphate + ATP = 5-phospho-alpha-D-ribose 1-diphosphate + AMP + H(+) [RHEA:15609]

Pathway: 5-phospho-alpha-D-ribose 1-diphosphate biosynthesis (metabolic intermediate biosynthesis) in Azospirillum lipoferum.
